Organism: Phytoactinopolyspora alkaliphila. Proteins placed by automatic annotation (unreviewed entries).

Sub-pathway: FMN from riboflavin (ATP route)
Step 1 of 1: riboflavin kinase (EC 2.7.1.26); FAD synthase (EC 2.7.7.2). Genes: G1H11_24745 (A0A6N9YTY7)
  riboflavin + ATP = FMN + ADP + H(+) [RHEA:14357]
  FMN + ATP + H(+) = FAD + diphosphate [RHEA:17237]

Pathway: FMN biosynthesis (cofactor biosynthesis) in Phytoactinopolyspora alkaliphila.
